# Fructose and mannose metabolism - Nocardioides dongxiaopingii
KEGG pathway noo00051
Organism: Nocardioides dongxiaopingii (Prokaryotes > Bacteria > Actinomycetota > Nocardioides)
The steps and any description are KEGG's general ones. This genome's genes are matched to them by orthology.
Class: Metabolism > Carbohydrate metabolism

## GDP-Man biosynthesis, Fru-6P => GDP-Man (module M01000, complete in this genome)
1) D-Fructose 6-phosphate <=> D-Mannose 6-phosphate. D-Mannose 6-phosphate <=> D-Fructose 6-phosphate (R00772, EC 5.3.1.8). Catalysed by mannose-6-phosphate isomerase: FE634_18100.
2) D-Mannose 6-phosphate <=> D-Mannose 1-phosphate (R01818, EC 5.4.2.8). Catalysed by phosphomannomutase: FE634_06855, FE634_07325.
3) D-Mannose 1-phosphate => GDP-mannose. GTP + D-Mannose 1-phosphate <=> Diphosphate + GDP-mannose (R00885, EC 2.7.7.13). Catalysed by mannose-1-phosphate guanylyltransferase: FE634_07280.

## Further reactions
- GDP-mannose => GDP-4-dehydro-6-deoxy-D-mannose. GDP-mannose <=> GDP-4-dehydro-6-deoxy-D-mannose + H2O (R00888, EC 4.2.1.47). Catalysed by GDPmannose 4,6-dehydratase: gmd (FE634_18055), FE634_18060.
- D-Fructose => D-Fructose 6-phosphate. ATP + D-Fructose <=> ADP + D-Fructose 6-phosphate (R00760, EC 2.7.1.4). Catalysed by fructokinase: FE634_06080.
- D-Fructose 6-phosphate => D-Fructose 1,6-bisphosphate. ATP + D-Fructose 6-phosphate <=> ADP + D-Fructose 1,6-bisphosphate (R00756, EC 2.7.1.11). Catalysed by ATP-dependent phosphofructokinase / diphosphate-dependent phosphofructokinase: FE634_13780.
- D-Fructose 1,6-bisphosphate => D-Fructose 6-phosphate. D-Fructose 1,6-bisphosphate + H2O <=> D-Fructose 6-phosphate + Orthophosphate (R00762, EC 3.1.3.11). Catalysed by fructose-1,6-bisphosphatase II: glpX (FE634_06050).
- D-Fructose 6-phosphate <=> D-Fructose 1,6-bisphosphate. Diphosphate + D-Fructose 6-phosphate <=> Orthophosphate + D-Fructose 1,6-bisphosphate (R00764, EC 2.7.1.90). Catalysed by ATP-dependent phosphofructokinase / diphosphate-dependent phosphofructokinase: FE634_13780.
- D-Fructose 1,6-bisphosphate <=> D-Glyceraldehyde 3-phosphate. D-Fructose 1,6-bisphosphate <=> Glycerone phosphate + D-Glyceraldehyde 3-phosphate (R01068, EC 4.1.2.13). Catalysed by fructose-bisphosphate aldolase, class II: fbaA (FE634_19290).
- D-Glyceraldehyde 3-phosphate <=> Glycerone phosphate (R01015, EC 5.3.1.1). Catalysed by triosephosphate isomerase (TIM): FE634_09795.
- D-Fructose 1-phosphate <=> Glycerone phosphate + D-Glyceraldehyde (R02568, EC 4.1.2.13). Catalysed by fructose-bisphosphate aldolase, class II: fbaA.
- D-Fructose 1-phosphate => D-Fructose 1,6-bisphosphate. ATP + D-Fructose 1-phosphate <=> ADP + D-Fructose 1,6-bisphosphate (R13203, EC 2.7.1.56). Catalysed by 1-phosphofructokinase: FE634_14235.
- D-Fructose => D-Fructose 1-phosphate. Protein N(pi)-phospho-L-histidine + D-Fructose <=> Protein histidine + D-Fructose 1-phosphate (R03232, EC 2.7.1.202). Catalysed by fructose PTS system EIIBC or EIIC component: FE634_14240.
- L-Rhamnose <=> L-Rhamnulose (R02437, EC 5.3.1.14). Catalysed by L-rhamnose isomerase / sugar isomerase: rhaI (FE634_03070).
- L-Rhamnulose => L-Rhamnulose 1-phosphate. ATP + L-Rhamnulose <=> ADP + L-Rhamnulose 1-phosphate (R03014, EC 2.7.1.5). Catalysed by rhamnulokinase: FE634_03080.
- D-Sorbitol <=> D-Fructose. D-Sorbitol + NAD+ <=> D-Fructose + NADH + H+ (R00875, EC 1.1.1.14). Catalysed by L-iditol 2-dehydrogenase: FE634_02755.
- alpha-D-Glucose <=> D-Fructose (R00878, EC 5.3.1.5). Catalysed by xylose isomerase: FE634_07850.
- D-Allose 6-phosphate <=> D-Allulose 6-phosphate (R09030, EC 5.3.1.6). Catalysed by ribose 5-phosphate isomerase B: FE634_05220.
- Mannitol => D-Mannitol 1-phosphate. Protein N(pi)-phospho-L-histidine + Mannitol <=> Protein histidine + D-Mannitol 1-phosphate (R02704, EC 2.7.1.197). Catalysed by mannitol PTS system EIICBA or EIICB component: FE634_02760.

## Modules complete in this genome
- GDP-Man biosynthesis, Fru-6P => GDP-Man (M01000)
